Pathway: Biosynthesis of various plant secondary metabolites - Halorubrum ezzemoulense
KEGG pathway hezz00999
Organism: Halorubrum ezzemoulense (Prokaryotes > Archaea > Methanobacteriota > Halorubrum)
Genes are placed on KEGG's reference pathway by orthology. The organism may not use every step.
Class: Metabolism > Biosynthesis of other secondary metabolites

[Reactions]
  L-Methionine => S-Adenosyl-L-methionine. Orthophosphate + Diphosphate + S-Adenosyl-L-methionine <=> ATP + L-Methionine + H2O (R00177, EC 2.5.1.6). Catalysed by S-adenosylmethionine synthetase: EO776_08440.
  cis-beta-D-Glucosyl-2-hydroxycinnamate => cis-2-Hydroxycinnamate. cis-beta-D-Glucosyl-2-hydroxycinnamate + H2O <=> cis-2-Hydroxycinnamate + D-Glucose (R04998, EC 3.2.1.21). Catalysed by beta-glucosidase: EO776_14550.
  3-Dehydroshikimate => 3,5-Dehydroshikimate. 3-Dehydroshikimate + NADP+ <=> 3,5-Dehydroshikimate + NADPH + H+ (R12885, EC 1.1.1.25). Catalysed by shikimate dehydrogenase: EO776_03890.
